A KEGG organism pathway
Organism: Callithrix jacchus (white-tufted-ear marmoset) (Eukaryotes > Animals > Mammals > Primates) (part 2 of 2)
Genes are placed on KEGG's reference pathway by orthology. The organism may not use every step.

Genes
  100400905: 40S ribosomal protein S25-like [K02975]
  100400912: 40S ribosomal protein S10-like [K02947]
  RPS3 (100401038): 40S ribosomal protein S3 [K02985]
  100401133: ubiquitin-40S ribosomal protein S27a [K02977]
  100401150: 60S ribosomal protein L7a [K02936]
  RPS24 (100401174): 40S ribosomal protein S24 isoform X2 [K02974]
  100401239: ubiquitin-40S ribosomal protein S27a [K02977]
  RPL5 (100401520): 60S ribosomal protein L5 isoform X1 [K02932]
  100401558: 60S ribosomal protein L13a-like [K02872]
  STAT1 (100401630): signal transducer and activator of transcription 1-alpha/beta [K11220]
  RPLP2 (100401793): 60S acidic ribosomal protein P2 isoform X3 [K02943]
  F13A1 (100401849): coagulation factor XIII A chain [K03917; EC 2.3.2.13]
  100401854: 40S ribosomal protein S23 [K02973]
  100401954: 60S ribosomal protein L5 [K02932]
  100402060: 40S ribosomal protein S4, X isoform-like [K02987]
  100402218: 40S ribosomal protein S7 [K02993]
  NFKBIA (100402266): NF-kappa-B inhibitor alpha [K04734]
  FGG (100402436): fibrinogen gamma chain isoform X1 [K03905]
  100402633: 60S ribosomal protein L36-like [K02920]
  IRAK4 (100402978): interleukin-1 receptor-associated kinase 4 isoform X3 [K04733; EC 2.7.11.1]
  100403008: 60S acidic ribosomal protein P1-like [K02942]
  MAP3K7 (100403175): mitogen-activated protein kinase kinase kinase 7 isoform X1 [K04427; EC 2.7.11.25]
  C3AR1 (100403218): C3a anaphylatoxin chemotactic receptor [K04009]
  RPL18 (100403300): 60S ribosomal protein L18 [K02883]
  PIK3CA (100403494): phosphatidylinositol 4,5-bisphosphate 3-kinase catalytic subunit alpha isoform [K00922; EC 2.7.1.153]
  100403655: 40S ribosomal protein S10-like [K02947]
  RPLP1 (100403828): 60S acidic ribosomal protein P1 [K02942]
  100403855: 40S ribosomal protein S7-like [K02993]
  RPS19 (100403899): 40S ribosomal protein S19 [K02966]
  STING1 (100403981): stimulator of interferon genes protein [K12654]
  PRKCG (100404028): protein kinase C gamma type isoform X1 [K19663; EC 2.7.11.13]
  100404139: 40S ribosomal protein S2-like [K02981]
  100404189: 60S ribosomal protein L35a-like [K02917]
  100404198: 40S ribosomal protein S15a-like [K02957]
  100404320: 60S ribosomal protein L13 [K02873]
  100404333: LOW QUALITY PROTEIN: 60S ribosomal protein L7a-like [K02936]
  MAPK14 (100404377): mitogen-activated protein kinase 14 isoform X2 [K04441; EC 2.7.11.24]
  100404525: 40S ribosomal protein S3a [K02984]
  TLR2 (100404611): toll-like receptor 2 [K10159]
  100404704: 40S ribosomal protein S7-like [K02993]
  RPS23 (100404713): 40S ribosomal protein S23 [K02973]
  100404787: 40S ribosomal protein S24-like [K02974]
  MAPK3 (100404815): mitogen-activated protein kinase 3 [K04371; EC 2.7.11.24]
  100405000: 60S ribosomal protein L12 [K02870]
  100405079: 60S ribosomal protein L17-like [K02880]
  MAPK13 (100405093): mitogen-activated protein kinase 13 isoform X1 [K04441; EC 2.7.11.24]
  RPL18A (100405101): 60S ribosomal protein L18a isoform X2 [K02882]
  100405217: 60S ribosomal protein L34-like [K02915]
  C1QB (100405501): complement C1q subcomponent subunit B [K03987]
  100405537: 40S ribosomal protein S26-like [K02976]
  TYK2 (100405583): non-receptor tyrosine-protein kinase TYK2 isoform X1 [K11219; EC 2.7.10.2]
  100405622: 40S ribosomal protein S3a-like [K02984]
  100405643: 60S ribosomal protein L12 [K02870]
  MX1 (100405704): interferon-induced GTP-binding protein Mx1 isoform X1 [K14754]
  RPL23A (100405719): 60S ribosomal protein L23a [K02893]
  100405901: ubiquitin-40S ribosomal protein S27a-like [K02977]
  LOC100406098 (100406098): interferon alpha-5-like [K05414]
  AGTR1 (100406419): type-1 angiotensin II receptor [K04166]
  LOC100406466 (100406466): interferon alpha-14 [K05414]
  RPS29 (100406496): 40S ribosomal protein S29 [K02980]
  ADAM17 (100406520): disintegrin and metalloproteinase domain-containing protein 17 isoform X3 [K06059; EC 3.4.24.86]
  100406654: large subunit ribosomal protein L5e [K02932]
  IL12A (100406669): interleukin-12 subunit alpha [K05406]
  PIK3R2 (100406689): phosphatidylinositol 3-kinase regulatory subunit beta [K02649]
  IL1B (100406769): interleukin-1 beta isoform X1 [K04519]
  100406774: 40S ribosomal protein S15a-like [K02957]
  100406802: 60S ribosomal protein L5 [K02932]
  MX2 (100407168): interferon-induced GTP-binding protein Mx2 [K14754]
  RPS2 (100407233): 40S ribosomal protein S2 [K02981]
  MASP1 (100407253): mannan-binding lectin serine protease 1 isoform X6 [K03992; EC 3.4.21.-]
  RPL26 (100407300): 60S ribosomal protein L26 [K02898]
  RPL36A (100407306): 60S ribosomal protein L36a isoform X1 [K02929]
  100407326: 40S ribosomal protein S11-like [K02949]
  RPL22 (100407446): 60S ribosomal protein L22 [K02891]
  100407499: 40S ribosomal protein S10 [K02947]
  RPS14 (100407503): 40S ribosomal protein S14 [K02955]
  TMPRSS2 (100407530): transmembrane protease serine 2 isoform X2 [K09633; EC 3.4.21.122]
  RPL36AL (100407590): 60S ribosomal protein L36a-like [K02929]
  100408130: 40S ribosomal protein S21-like [K02971]
  ACE (100408147): angiotensin-converting enzyme isoform X1 [K01283; EC 3.4.15.1]
  RPL13 (100408284): 60S ribosomal protein L13 [K02873]
  100408296: 60S ribosomal protein L34-like [K02915]
  100408305: 60S ribosomal protein L4-like [K02930]
  NFKBIB (100408512): NF-kappa-B inhibitor beta isoform X1 [K02581]
  100408518: LOW QUALITY PROTEIN: angiotensin-converting enzyme-like protein Ace3 [K01283; EC 3.4.15.1]
  CSF3 (100408545): LOW QUALITY PROTEIN: granulocyte colony-stimulating factor [K05423]
  RIGI (100408692): antiviral innate immune response receptor RIG-I [K12646; EC 5.6.2.6]
  MASP2 (100408774): mannan-binding lectin serine protease 2 isoform X1 [K03993; EC 3.4.21.104]
  RPL7 (100408843): 60S ribosomal protein L7 isoform X1 [K02937]
  C6 (100408852): complement component C6 isoform X1 [K03995]
  ACE2 (100408882): angiotensin-converting enzyme 2 [K09708; EC 3.4.17.23]
  100408929: 60S ribosomal protein L6-like [K02934]
  RPS9 (100409118): 40S ribosomal protein S9 [K02997]
  100409208: 60S ribosomal protein L26-like [K02898]
  CFB (100409227): complement factor B isoform X1 [K01335; EC 3.4.21.47]
  100409542: 60S ribosomal protein L6-like [K02934]
  TLR3 (100409573): toll-like receptor 3 isoform X2 [K05401]
  C5AR1 (100409718): C5a anaphylatoxin chemotactic receptor 1 [K04010]
  100409753: 60S ribosomal protein L26-like [K02898]
  100409857: 40S ribosomal protein S7-like [K02993]
  RPL37 (100409927): 60S ribosomal protein L37 [K02922]
  PRKCB (100410136): protein kinase C beta type isoform X1 [K19662; EC 2.7.11.13]
  CSF2 (100410164): granulocyte-macrophage colony-stimulating factor [K05427]
  IFNAR1 (100410306): interferon alpha/beta receptor 1 isoform X1 [K05130]
  100410463: 40S ribosomal protein S3a-like [K02984]
  MAVS (100410549): mitochondrial antiviral-signaling protein isoform X1 [K12648]
  100410631: 40S ribosomal protein S12 [K02951]
  100410666: 40S ribosomal protein S24-like [K02974]
  100410792: 40S ribosomal protein S3a [K02984]
  100410823: 60S ribosomal protein L10a-like [K02865]
  FAU (100410858): FAU ubiquitin-like and ribosomal protein S30 [K02983]
  RPLP0 (100410963): 60S acidic ribosomal protein P0 [K02941]
  100410972: 40S ribosomal protein S24-like [K02974]
  100411085: 60S ribosomal protein L31-like [K02910]
  100411120: 60S ribosomal protein L14-like [K02875]
  100411291: 40S ribosomal protein S4, X isoform-like [K02987]
  100411501: complement C4-A [K03989]
  100411528: 60S ribosomal protein L17-like [K02880]
  100411672: ubiquitin-40S ribosomal protein S27a [K02977]
  CSF3 (100411779): LOW QUALITY PROTEIN: granulocyte colony-stimulating factor [K05423]
  100411827: ubiquitin-like [K02927]
  100411835: 60S ribosomal protein L30-like [K02908]
  RPL37A (100411901): 60S ribosomal protein L37a [K02921]
  100411952: 60S ribosomal protein L9-like [K02940]
  100412041: 40S ribosomal protein S24-like [K02974]
  RPS27 (100412095): 40S ribosomal protein S27 [K02978]
  EGFR (100412158): epidermal growth factor receptor isoform X1 [K04361; EC 2.7.10.1]
  100412161: 40S ribosomal protein S26-like [K02976]
  100412225: 40S ribosomal protein S7-like [K02993]
  MAS1 (100412232): proto-oncogene Mas [K04303]
  C1S (100412274): complement C1s subcomponent [K01331; EC 3.4.21.42]
  RPL35A (100412555): 60S ribosomal protein L35a [K02917]
  RPS6 (100412650): 40S ribosomal protein S6 [K02991]
  100412723: 60S ribosomal protein L23a-like [K02893]
  RPS25 (100412991): 40S ribosomal protein S25 [K02975]
  RPL38 (100413070): 60S ribosomal protein L38 [K02923]
  MYD88 (100413151): myeloid differentiation primary response protein MyD88 isoform X1 [K04729]
  UBA52 (100413175): ubiquitin-60S ribosomal protein L40 [K02927]
  RPL35 (100413255): 60S ribosomal protein L35 [K02918]
  100413370: 60S acidic ribosomal protein P1-like [K02942]
  RPL24 (100413622): 60S ribosomal protein L24 [K02896]
  100413631: 60S ribosomal protein L38 [K02923]
  100413736: LOW QUALITY PROTEIN: 60S ribosomal protein L7a [K02936]
  100413757: 40S ribosomal protein S19 [K02966]
  RPS7 (100413856): 40S ribosomal protein S7 [K02993]
  100414020: 40S ribosomal protein S24 [K02974]
  100414095: 40S ribosomal protein S17-like [K02962]
  100414110: 40S ribosomal protein S24-like [K02974]
  TAB2 (100414129): TGF-beta-activated kinase 1 and MAP3K7-binding protein 2 isoform X1 [K04404]
  IRF3 (100414132): interferon regulatory factor 3 isoform X4 [K05411]
  100414154: 60S ribosomal protein L19-like [K02885]
  IRAK1 (100414273): interleukin-1 receptor-associated kinase 1 isoform X1 [K04730; EC 2.7.11.1]
  100414289: 60S ribosomal protein L26-like [K02898]
  LOC100414356 (100414356): 60S ribosomal protein L26 [K02898]
  RPS26 (100414359): 40S ribosomal protein S26 [K02976]
  RPL23 (100414509): 60S ribosomal protein L23 [K02894]
  LOC100414516 (100414516): interferon alpha-1/13-like [K05414]
  PIK3R3 (100414659): phosphatidylinositol 3-kinase regulatory subunit gamma isoform X2 [K02649]
  100414678: LOW QUALITY PROTEIN: 60S ribosomal protein L7a-like [K02936]
  RPS28 (100414739): 40S ribosomal protein S28 [K02979]
  RPL6 (100415260): 60S ribosomal protein L6 [K02934]
  100415309: 40S ribosomal protein S4-like [K02987]
  NFKB1 (100415321): nuclear factor NF-kappa-B p105 subunit isoform X1 [K02580]
  RPL10 (100415355): 60S ribosomal protein L10 isoform X2 [K02866]
  100415383: 40S ribosomal protein S3a [K02984]
  CYBB (100415466): cytochrome b-245 heavy chain [K21421; EC 1.-.-.-]
  RPL31 (100415523): 60S ribosomal protein L31 [K02910]
  100415625: 60S ribosomal protein L32 [K02912]
  C1QC (100894768): complement C1q subcomponent subunit C [K03988]
  100894890: 60S ribosomal protein L36a-like [K02929]
  CXCL10 (100894965): C-X-C motif chemokine 10 [K12671]
  100895129: 60S ribosomal protein L31-like [K02910]
  RPL39L (100895451): 60S ribosomal protein L39-like isoform X1 [K02924]
  100896043: 40S ribosomal protein S29 [K02980]
  100896246: 40S ribosomal protein S7-like [K02993]
  100896443: 40S ribosomal protein S14 [K02955]
  RPS20 (103787203): 40S ribosomal protein S20 [K02969]
  103787557: 40S ribosomal protein S2-like [K02981]
  103787664: 60S ribosomal protein L15-like [K02877]
  103788241: ubiquitin-60S ribosomal protein L40-like [K02927]
  103788504: 60S ribosomal protein L34 [K02915]
  103788510: probable ribosome biogenesis protein RLP24 [K02896]
  103788586: 40S ribosomal protein S18-like [K02964]
  103788718: 60S ribosomal protein L21-like [K02889]
  103789172: 60S ribosomal protein L34-like [K02915]
  103789488: probable ribosome biogenesis protein RLP24 [K02896]
  103790956: 40S ribosomal protein S23-like [K02973]
  103791474: large subunit ribosomal protein L34e [K02915]
  103791541: 60S ribosomal protein L36a-like [K02929]
  103791583: 40S ribosomal protein S6-like [K02991]
  103791927: 60S ribosomal protein L6-like [K02934]
  103791991: small subunit ribosomal protein S15e [K02958]
  103792356: 40S ribosomal protein S19-like [K02966]
  C2 (103792363): complement C2 [K01332; EC 3.4.21.43]
  RPS10 (103792402): 40S ribosomal protein S10 isoform X4 [K02947]
  RPL29 (103792812): 60S ribosomal protein L29 [K02905]
  103792824: 60S ribosomal protein L36-like [K02920]
  103793162: 40S ribosomal protein S3a-like [K02984]
  LOC103793369 (103793369): interferon alpha-5-like [K05414]
  LOC103793556 (103793556): immunoglobulin heavy variable 1-18 [K06856]
  103793772: 60S ribosomal protein L36a-like [K02929]
  103793891: 60S ribosomal protein L24-like [K02896]
  103794402: 40S ribosomal protein S4, X isoform-like [K02987]
  103794477: 60S ribosomal protein L28 [K02903]
  103794898: 40S ribosomal protein S3a [K02984]
  103795168: 60S ribosomal protein L24-like [K02896]
  103795388: 60S ribosomal protein L17-like [K02880]
  OAS2 (103795420): 2'-5'-oligoadenylate synthase 2 isoform X2 [K14216; EC 2.7.7.84]
  103795515: uncharacterized protein LOC103795515 [K02927]
  103796047: ubiquitin-large subunit ribosomal protein L40e [K02927]
  103796056: 60S ribosomal protein L37a-like [K02921]
  103796361: ubiquitin-60S ribosomal protein L40-like [K02927]
  103796729: 60S ribosomal protein L32-like [K02912]
  108587804: 40S ribosomal protein S29-like [K02980]
  108587809: 40S ribosomal protein S29-like [K02980]
  108587858: 40S ribosomal protein S27-like [K02978]
  108587881: 40S ribosomal protein S26-like [K02976]
  108588012: 40S ribosomal protein S27-like [K02978]
  108588053: 60S ribosomal protein L29-like [K02905]
  108588089: ubiquitin-40S ribosomal protein S27a-like [K02977]
  108588253: 60S ribosomal protein L7a-like [K02936]
  108588255: 60S ribosomal protein L31-like [K02910]
  108588284: 60S ribosomal protein L32-like [K02912]
  108588312: 60S ribosomal protein L26-like [K02898]
  108588468: 60S ribosomal protein L34-like [K02915]
  108588476: 40S ribosomal protein S27-like [K02978]
  108588480: 40S ribosomal protein S7-like [K02993]
  108588627: 60S ribosomal protein L37-like [K02922]
  108588663: 40S ribosomal protein S24-like [K02974]
  108588670: ubiquitin-40S ribosomal protein S27a-like [K02977]
  108588751: 60S ribosomal protein L19-like [K02885]
  108588776: small subunit ribosomal protein S2e [K02981]
  108588797: 40S ribosomal protein S28-like [K02979]
  108588815: 60S ribosomal protein L21-like [K02889]
  108588868: 60S ribosomal protein L21-like [K02889]
  108588938: ubiquitin-40S ribosomal protein S27a-like [K02977]
  108588985: 60S ribosomal protein L5-like [K02932]
  108589033: 60S ribosomal protein L26-like [K02898]
  108589314: small subunit ribosomal protein S24e [K02974]
  108589342: 60S ribosomal protein L26-like [K02898]
  108589416: 40S ribosomal protein S27 [K02978]
  108589472: 40S ribosomal protein S27 [K02978]
  108589529: 40S ribosomal protein S27-like [K02978]
  108589542: 60S ribosomal protein L37-like [K02922]
  108589548: 40S ribosomal protein S6-like [K02991]
  108589623: LOW QUALITY PROTEIN: 60S ribosomal protein L31-like [K02910]
  108589749: 60S ribosomal protein L21-like [K02889]
  108589801: 40S ribosomal protein S27-like [K02978]
  108589849: 60S ribosomal protein L23a-like [K02893]
  108589884: 40S ribosomal protein S15a-like [K02957]
  108589918: large subunit ribosomal protein L17e [K02880]
  108589993: 60S ribosomal protein L29 [K02905]
  108590303: 60S ribosomal protein L39 [K02924]
  108590594: 60S ribosomal protein L31-like [K02910]
  108590603: 60S ribosomal protein L21-like [K02889]
  108590720: 60S ribosomal protein L29-like [K02905]
  108590731: 60S ribosomal protein L19-like [K02885]
  108590737: 60S ribosomal protein L31-like [K02910]
  108590784: 40S ribosomal protein S24-like isoform X1 [K02974]
  108590957: 40S ribosomal protein S21-like [K02971]
  108590961: 60S ribosomal protein L29-like [K02905]
  108591035: 40S ribosomal protein S24-like [K02974]
  108591143: 40S ribosomal protein S26-like [K02976]
  108591201: 60S ribosomal protein L36a-like [K02929]
  108591209: 60S ribosomal protein L37-like [K02922]
  LOC108591240 (108591240): 60S ribosomal protein L26 [K02898]
  108591274: 60S ribosomal protein L31 [K02910]
  108591275: 60S ribosomal protein L39-like [K02924]
  108591413: 40S ribosomal protein S27-like [K02978]
  108591553: 40S ribosomal protein SA-like [K02998]
  108591598: ubiquitin-40S ribosomal protein S27a-like [K02977]
  108591657: 60S ribosomal protein L39-like [K02924]
  108591684: 60S ribosomal protein L23a-like [K02893]
  108591692: 40S ribosomal protein S27-like [K02978]
  108591766: 60S ribosomal protein L17-like [K02880]
  108591802: 40S ribosomal protein S27 [K02978]
  108591845: 40S ribosomal protein S3a-like [K02984]
  108591869: 60S ribosomal protein L17-like [K02880]
  108591873: 60S ribosomal protein L39-like [K02924]
  108591893: 60S ribosomal protein L36a-like [K02929]
  108591975: 40S ribosomal protein S27-like [K02978]
  108592020: ubiquitin-60S ribosomal protein L40-like [K02927]
  108592084: 60S ribosomal protein L29-like [K02905]
  108592092: 40S ribosomal protein SA-like [K02998]
  108592183: 60S ribosomal protein L23a-like [K02893]
  108592290: 60S ribosomal protein L23a-like [K02893]
  108592426: 60S ribosomal protein L37-like [K02922]
  108592737: 60S ribosomal protein L39-like [K02924]
  108592801: 60S ribosomal protein L37-like [K02922]
  108592823: 60S ribosomal protein L34-like [K02915]
  108592894: 40S ribosomal protein S27-like [K02978]
  108592931: 60S ribosomal protein L21-like [K02889]
  108592932: 60S ribosomal protein L23a-like [K02893]
  108592948: 60S ribosomal protein L21-like [K02889]
  108593120: 40S ribosomal protein S27-like [K02978]
  108593129: 60S ribosomal protein L35a-like [K02917]
  108593139: 60S ribosomal protein L17-like [K02880]
  108593226: 60S ribosomal protein L21-like [K02889]
  108593243: 60S ribosomal protein L36a-like [K02929]
  108593374: 40S ribosomal protein S2-like [K02981]
  108593413: 40S ribosomal protein S12-like [K02951]
  108593503: 40S ribosomal protein S24-like [K02974]
  108593512: 60S ribosomal protein L36a-like [K02929]
  108593632: small subunit ribosomal protein S28e [K02979]
  108593633: 40S ribosomal protein S27-like [K02978]
  108593667: 40S ribosomal protein SA-like [K02998]
  108593752: 60S ribosomal protein L7a-like [K02936]
  108593798: 40S ribosomal protein S24-like [K02974]
  108593825: 60S ribosomal protein L26-like [K02898]
  108593942: 40S ribosomal protein S27-like [K02978]
  108593961: 60S ribosomal protein L37-like [K02922]
  108593963: 60S ribosomal protein L23a-like [K02893]
  108594028: 60S ribosomal protein L21-like [K02889]
  108594116: 40S ribosomal protein S27-like [K02978]
  108594119: small subunit ribosomal protein S24e [K02974]
  118142913: ubiquitin-60S ribosomal protein L40-like [K02927]
  118142940: 60S ribosomal protein L6-like [K02934]
  118142948: 40S ribosomal protein S15a-like [K02957]
  118143092: 60S ribosomal protein L37 [K02922]
  118143125: 40S ribosomal protein S17-like [K02962]
  118143170: probable ribosome biogenesis protein RLP24 [K02896]
  118143171: 60S ribosomal protein L26-like [K02898]
  118143794: 40S ribosomal protein S27-like [K02978]
  118144144: ubiquitin-40S ribosomal protein S27a-like [K02977]
  118144155: 60S ribosomal protein L7 [K02937]
  118144937: 60S ribosomal protein L31-like [K02910]
  118145074: 40S ribosomal protein SA [K02998]
  118145538: ubiquitin-40S ribosomal protein S27a-like [K02977]
  118145623: putative 60S ribosomal protein L37a-like protein [K02921]
  118146375: ubiquitin-40S ribosomal protein S27a-like [K02977]
  118146404: 60S ribosomal protein L37-like [K02922]
  118147716: 60S acidic ribosomal protein P1-like isoform X1 [K02942]
  118147935: 40S ribosomal protein S29-like [K02980]
  118147943: 60S ribosomal protein L7a-like [K02936]
  118148436: 60S ribosomal protein L23a-like [K02893]
  118148519: 60S ribosomal protein L21-like [K02889]
  118149224: ubiquitin-40S ribosomal protein S27a-like [K02977]
  118149437: 40S ribosomal protein S10-like [K02947]
  118150096: 60S ribosomal protein L24 [K02896]
  118150139: 40S ribosomal protein S10-like [K02947]
  118150143: 60S ribosomal protein L39-like [K02924]
  118150206: 40S ribosomal protein S15a-like [K02957]
  118150286: 40S ribosomal protein S10-like [K02947]
  118150453: 60S ribosomal protein L29-like [K02905]
  118150934: 40S ribosomal protein S4, Y [K02987]
  118150936: ubiquitin-40S ribosomal protein S27a [K02977]
  118151041: 60S ribosomal protein L27a-like [K02900]
  118151346: 40S ribosomal protein SA-like [K02998]
  118151561: 40S ribosomal protein S24-like [K02974]
  118152162: 60S ribosomal protein L32-like [K02912]
  118152706: 60S ribosomal protein L29 [K02905]
  118152707: 40S ribosomal protein S15a-like [K02957]
  118152838: 40S ribosomal protein S20-like [K02969]
  118152843: 60S ribosomal protein L6 [K02934]
  118152862: 60S ribosomal protein L21-like [K02889]
  118152993: 60S ribosomal protein L6-like [K02934]
  118153476: ubiquitin-40S ribosomal protein S27a-like [K02977]
  118153695: 60S ribosomal protein L21-like [K02889]
  118153787: 60S ribosomal protein L32-like [K02912]
  118153894: ubiquitin-40S ribosomal protein S27a [K02977]
  118155347: 40S ribosomal protein S6 [K02991]
  118155393: 40S ribosomal protein S6 [K02991]
  IFNAR2 (128928024): interferon alpha/beta receptor 2 isoform X2 [K05131]
  128928036: 60S ribosomal protein L3-like [K02925]
  128928145: 40S ribosomal protein S3a [K02984]
  LOC128928158 (128928158): interferon alpha-14-like [K05414]
  128928793: 60S ribosomal protein L29-like [K02905]
  128929277: 60S ribosomal protein L29-like [K02905]
  128930091: 40S ribosomal protein S25-like [K02975]
  128930410: 60S ribosomal protein L32-like [K02912]
  128930505: 60S ribosomal protein L32-like [K02912]
  128930506: 40S ribosomal protein SA-like [K02998]
  128930535: 60S ribosomal protein L21-like [K02889]
  128930664: 60S ribosomal protein L21-like [K02889]
  128931322: 40S ribosomal protein SA-like [K02998]
  128931663: 60S ribosomal protein L36a [K02929]
  128931796: 60S ribosomal protein L29-like [K02905]
  128932004: 60S ribosomal protein L23a-like [K02893]
  LOC128932203 (128932203): interferon alpha-5-like [K05414]
  128932211: LOW QUALITY PROTEIN: 40S ribosomal protein S17-like [K02962]
  128932552: 40S ribosomal protein S17-like [K02962]

Compounds on the reference map, across all species
Hydrogen peroxide; RNA; Diacylglycerol; Fibrin; Nitric oxide; Superoxide; Angiotensin I; Angiotensin II; Angiotensin (1-7); Cyclic GMP-AMP

The pathway described above: Coronavirus disease - COVID-19 - Callithrix jacchus (white-tufted-ear marmoset)
KEGG pathway cjc05171

Diseases
  COVID-19 (H02398)

Related pathways
  mRNA surveillance pathway; Endocytosis; Vascular smooth muscle contraction; Complement and coagulation cascades; Platelet activation; Neutrophil extracellular trap formation; Renin-angiotensin system; Toll-like receptor signaling pathway; NOD-like receptor signaling pathway; RIG-I-like receptor signaling pathway; Cytosolic DNA-sensing pathway; JAK-STAT signaling pathway; Natural killer cell mediated cytotoxicity; Fc gamma R-mediated phagocytosis; TNF signaling pathway; Leukocyte transendothelial migration
